Pathway: Vitamin B6 metabolism - Yersinia aleksiciae
KEGG pathway yak00750
Organism: Yersinia aleksiciae (Prokaryotes > Bacteria > Enterobacteria > Yersinia)
Genes are placed on KEGG's reference pathway by orthology. The organism may not use every step.
Class: Metabolism > Metabolism of cofactors and vitamins

## Pyridoxal phosphate biosynthesis, erythrose-4P => pyridoxal-P (module M00124, partly present)
(1) D-Erythrose 4-phosphate <=> 4-Phospho-D-erythronate. D-Erythrose 4-phosphate + NAD+ + H2O <=> 4-Phospho-D-erythronate + NADH + H+ (R01825, EC 1.2.1.72). Catalysed by D-erythrose 4-phosphate dehydrogenase: gapA (ACZ76_05210).
(2) 4-Phospho-D-erythronate <=> 2-Oxo-3-hydroxy-4-phosphobutanoate. 4-Phospho-D-erythronate + NAD+ <=> 2-Oxo-3-hydroxy-4-phosphobutanoate + NADH + H+ (R04210, EC 1.1.1.290). Catalysed by erythronate-4-phosphate dehydrogenase: ACZ76_02665.
(3) 2-Oxo-3-hydroxy-4-phosphobutanoate <=> O-Phospho-4-hydroxy-L-threonine. O-Phospho-4-hydroxy-L-threonine + 2-Oxoglutarate <=> 2-Oxo-3-hydroxy-4-phosphobutanoate + L-Glutamate (R05085, EC 2.6.1.52). Catalysed by phosphoserine aminotransferase: ACZ76_16505.
(4) O-Phospho-4-hydroxy-L-threonine => 2-Amino-3-oxo-4-phosphonooxybutyrate. O-Phospho-4-hydroxy-L-threonine + NAD+ <=> 2-Amino-3-oxo-4-phosphonooxybutyrate + NADH + H+ (R05681, EC 1.1.1.262). Catalysed by 4-hydroxythreonine-4-phosphate dehydrogenase: pdxA (ACZ76_12295).
(5) 2-Amino-3-oxo-4-phosphonooxybutyrate => 3-Amino-2-oxopropyl phosphate. 2-Amino-3-oxo-4-phosphonooxybutyrate <=> 3-Amino-2-oxopropyl phosphate + CO2 (R07406, EC 1.1.1.262). Catalysed by 4-hydroxythreonine-4-phosphate dehydrogenase: pdxA.
(6) 3-Amino-2-oxopropyl phosphate => Pyridoxine phosphate. 3-Amino-2-oxopropyl phosphate + 1-Deoxy-D-xylulose 5-phosphate <=> Pyridoxine phosphate + Orthophosphate + 2 H2O (R05838, EC 2.6.99.2). Catalysed by pyridoxine 5-phosphate synthase: ACZ76_03975.
(7) Pyridoxine phosphate => Pyridoxal phosphate. Reaction R00278. No gene is listed for this step.

## Further reactions
- O-Phospho-4-hydroxy-L-threonine => 4-Hydroxy-L-threonine. O-Phospho-4-hydroxy-L-threonine + H2O <=> 4-Hydroxy-L-threonine + Orthophosphate (R05086, EC 4.2.3.1). Catalysed by threonine synthase: ACZ76_12160.
